Pathway: Base excision repair - Rickettsia massiliae MTU5
KEGG pathway rms03410
Organism: Rickettsia massiliae MTU5 (Prokaryotes > Bacteria > Alphaproteobacteria > Rickettsia)
Derived from the reference map by orthology, which does not show that the pathway is active here.
Class: Genetic Information Processing > Replication and repair

[Genes]
- xth1 (RMA_0353): Exodeoxyribonuclease III [K01142; EC 3.1.11.2]
- xth2 (RMA_1063): Exodeoxyribonuclease III [K01142; EC 3.1.11.2]
- ligA (RMA_1131): DNA ligase, NAD-dependent [K01972; EC 6.5.1.2]
- mpg (RMA_0496): DNA-3-methyladenine glycosidase [K03652; EC 3.2.2.21]
- recJ (RMA_0704): single-stranded-DNA-specific exonuclease [K07462; EC 3.1.-.-]
- mutM (RMA_1070): Formamidopyrimidine-DNA glycosidase [K10563; EC 3.2.2.23, 4.2.99.18]
- nth (RMA_1175): Endonuclease III [K10773; EC 3.2.2.-, 4.2.99.18]
- RMA_1332: Uracil-DNA glycosylase, family 4 [K21929; EC 3.2.2.27]
